EMBL GEMs Lactobacillus sucicola DSM 21376 JCM 15457: Alanine and Aspartate Metabolism
Organism: Lactobacillus sucicola DSM 21376 JCM 15457
5 reactions and 7 genes.
The model file names no subsystems; reactions are grouped by the subsystem or pathway that their identifiers have in BiGG, VMH, KEGG or MetaCyc, so a group may be only a fragment of its pathway.

reaction | equation | compartment | EC | gene rule | PMID
ASADi: Aspartate semialdehyde dehydrogenase  irreversible | 4-Phospho-L-aspartate + H+ + NADPH -> L-Aspartate 4-semialdehyde + NADP+ + Phosphate | cytosol | 1.2.1.11 | WP_034988262.1 | -
ASNN: L-asparaginase | L-Asparagine + H2O -> L-Aspartate + Ammonium | cytosol | 3.5.1.38 | WP_034988590.1 | -
ASNS1: Asparagine synthase (glutamine-hydrolysing) | L-Aspartate + ATP + L-Glutamine + H2O -> AMP + L-Asparagine + L-Glutamate + H+ + Diphosphate | cytosol | 6.3.5.4 | WP_034986464.1 or WP_034986634.1 | -
ASPTA: Aspartate transaminase | 2-Oxoglutarate + L-Aspartate <-> L-Glutamate + Oxaloacetate | cytosol | 2.6.1.1 | WP_034988156.1 or WP_034988347.1 | -
ASPT: L-aspartase | L-Aspartate -> Fumarate + Ammonium | cytosol | 4.3.1.1 | WP_034987306.1 | -

Genes: WP_034988262.1, WP_034988590.1, WP_034986464.1, WP_034986634.1, WP_034987306.1, WP_034988156.1, WP_034988347.1